One subsystem of 1206721.4 (emmamglass/ProbioticsAndWomensHealth), a genome-scale metabolic model of Nocardia asiatica NBRC 100129: 3 reactions and 43 genes.
The model file names no subsystems; reactions are grouped by the subsystem or pathway that their identifiers have in BiGG, VMH, KEGG or MetaCyc, so a group may be only a fragment of its pathway.
The model names genes by KEGG entries, such as mjl:Mjls_4097. These are probably homologs, not this organism's own genes.

1. Acyl-Coa Oxidase, EC 1.3.3.6
   O2 + Myristoyl-CoA -> H2O2 + (2E)-Tetradecenoyl-CoA  (cytosol)
   Genes: mjl:Mjls_4097 or psee:FRP1_20730 or nno:NONO_c43060 or boz:DBV39_08730 or nfa:NFA_22380 or noz:DMB37_18715 or noz:DMB37_12960 or ncy:NOCYR_3731 or ncy:NOCYR_3821 or actw:F7P10_09485 or mhd:Marky_0040 or noz:DMB37_21115 or nah:F5544_21005 or nbr:O3I_002490 or nfr:ERS450000_05563 or ncy:NOCYR_2576 or blas:BSY18_1765 or rpa:RPA1710 or rca:Rcas_1889 or rrt:4535765_04848 or nbr:O3I_017835 or nbr:O3I_024075 or nfr:ERS450000_01534 or rha:RHA1_ro10306 or rha:RHA1_ro05756 or bic:LMTR13_05485 or noz:DMB37_38085 or rpa:RPA4798 or fre:Franean1_4497 or hsn:DV733_02990 or lpy:FIV34_05790 or nbr:O3I_030570 or vei:Veis_1810 or rpa:RPA1709 or cdo:CDOO_09020

2. Acyl-Coa Oxidase, EC 1.3.3.6
   Palmitoyl-CoA + O2 -> (2E)-Hexadecenoyl-CoA + H2O2  (cytosol)
   Genes: mjl:Mjls_4097 or psee:FRP1_20730 or nno:NONO_c43060 or boz:DBV39_08730 or nfa:NFA_22380 or noz:DMB37_18715 or noz:DMB37_12960 or ncy:NOCYR_3731 or ncy:NOCYR_3821 or actw:F7P10_09485 or mhd:Marky_0040 or noz:DMB37_21115 or gau:GAU_0440 or nah:F5544_21005 or nbr:O3I_002490 or nfr:ERS450000_05563 or ncy:NOCYR_2576 or blas:BSY18_1765 or rpa:RPA1710 or rca:Rcas_1889 or rrt:4535765_04848 or nbr:O3I_017835 or nbr:O3I_024075 or nfr:ERS450000_01534 or rha:RHA1_ro10306 or rha:RHA1_ro05756 or bic:LMTR13_05485 or noz:DMB37_38085 or rpa:RPA4798 or fre:Franean1_4497 or hsn:DV733_02990 or lpy:FIV34_05790 or nbr:O3I_030570 or vei:Veis_1810 or rpa:RPA1709 or cdo:CDOO_09020

3. Acyl-Coa Oxidase, EC 1.3.3.6
   Hexanoyl-CoA + O2 -> (2E)-Hexenoyl-CoA + H2O2  (cytosol)
   Genes: mjl:Mjls_4097 or psee:FRP1_20730 or nno:NONO_c43060 or boz:DBV39_08730 or nfa:NFA_22380 or noz:DMB37_18715 or noz:DMB37_12960 or ncy:NOCYR_3731 or ncy:NOCYR_3821 or actw:F7P10_09485 or vil:CFK37_07720 or mhd:Marky_0040 or noz:DMB37_21115 or bmb:BruAb1_1314 or nah:F5544_21005 or nbr:O3I_002490 or nfr:ERS450000_05563 or ncy:NOCYR_2576 or blas:BSY18_1765 or fnu:FN1424 or sgd:ELQ87_31125 or rpa:RPA1710 or rca:Rcas_1889 or rrt:4535765_04848 or nbr:O3I_017835 or nbr:O3I_024075 or reh:H16_B0752 or nfr:ERS450000_01534 or rha:RHA1_ro10306 or rha:RHA1_ro05756 or bic:LMTR13_05485 or noz:DMB37_38085 or rpa:RPA4798 or fre:Franean1_4497 or hsn:DV733_02990 or lpy:FIV34_05790 or nbr:O3I_030570 or vei:Veis_1810 or rpa:RPA1709 or gps:C427_1949 or cdo:CDOO_09020 or cst:CLOST_1135

Genes: mjl:Mjls_4097, psee:FRP1_20730, nno:NONO_c43060, boz:DBV39_08730, nfa:NFA_22380, noz:DMB37_18715, noz:DMB37_12960, ncy:NOCYR_3731, ncy:NOCYR_3821, actw:F7P10_09485, mhd:Marky_0040, noz:DMB37_21115, nah:F5544_21005, nbr:O3I_002490, nfr:ERS450000_05563, ncy:NOCYR_2576, blas:BSY18_1765, rpa:RPA1710, rca:Rcas_1889, rrt:4535765_04848, nbr:O3I_017835, nbr:O3I_024075, nfr:ERS450000_01534, rha:RHA1_ro10306, rha:RHA1_ro05756, bic:LMTR13_05485, noz:DMB37_38085, rpa:RPA4798, fre:Franean1_4497, hsn:DV733_02990, lpy:FIV34_05790, nbr:O3I_030570, vei:Veis_1810, rpa:RPA1709, cdo:CDOO_09020, gau:GAU_0440, vil:CFK37_07720, bmb:BruAb1_1314, fnu:FN1424, sgd:ELQ87_31125, reh:H16_B0752, gps:C427_1949, cst:CLOST_1135

Subsystem: fatty acid beta-oxidation II (peroxisome)